Secondary metabolism > phenolics > flavonoid biosynthesis
Chlamydomonas reinhardtii, MapMan bin assignment (PLAZA 5.0)

Identifier: 9.2.2
Parent bin: Secondary metabolism > phenolics
Child terms with annotated genes: Secondary metabolism > phenolics > flavonoid biosynthesis > polyketide/acetate pathway (2)

Secondary metabolism > phenolics > flavonoid biosynthesis > polyketide/acetate pathway (2):
CHLRE_17g723650v5 CHLRE_08g373050v5
